Regulon: Sevir.9G436200 targets
Species: Setaria viridis
Database: PlantRegMap
Method: promoter scan with the factor's binding motif, no further support

Genes with the motif in their promoter (161):
Sevir.1G029900, Sevir.1G041300, Sevir.1G062600, Sevir.1G115700, Sevir.1G129200, Sevir.1G278700, Sevir.1G280200, Sevir.1G283300, Sevir.1G288700, Sevir.1G302400, Sevir.1G326600, Sevir.1G347400, Sevir.1G357100, Sevir.2G018900, Sevir.2G021500, Sevir.2G046900, Sevir.2G076000, Sevir.2G089400, Sevir.2G125800, Sevir.2G169800, Sevir.2G175700, Sevir.2G178400, Sevir.2G194700, Sevir.2G232700, Sevir.2G239300,
Sevir.2G258100, Sevir.2G259900, Sevir.2G261900, Sevir.2G309100, Sevir.2G326100, Sevir.2G347800, Sevir.2G403400, Sevir.3G013100, Sevir.3G054600, Sevir.3G056500, Sevir.3G060200, Sevir.3G083500, Sevir.3G086100, Sevir.3G099600, Sevir.3G102600, Sevir.3G110300, Sevir.3G115800, Sevir.3G125400, Sevir.3G128400, Sevir.3G142900, Sevir.3G208600, Sevir.3G212100, Sevir.3G269300, Sevir.3G279000, Sevir.3G298000,
Sevir.3G306000, Sevir.3G308400, Sevir.3G338500, Sevir.3G358300, Sevir.3G386800, Sevir.3G414600, Sevir.4G014600, Sevir.4G018100, Sevir.4G051800, Sevir.4G065100, Sevir.4G082600, Sevir.4G149700, Sevir.4G174300, Sevir.4G178800, Sevir.4G197200, Sevir.4G236400, Sevir.4G294100, Sevir.5G014200, Sevir.5G017000, Sevir.5G023500, Sevir.5G036600, Sevir.5G047100, Sevir.5G056400, Sevir.5G081800, Sevir.5G116600,
Sevir.5G155500, Sevir.5G168100, Sevir.5G173300, Sevir.5G190600, Sevir.5G192300, Sevir.5G199500, Sevir.5G221300, Sevir.5G267600, Sevir.5G269400, Sevir.5G270500, Sevir.5G288500, Sevir.5G303900, Sevir.5G316900, Sevir.5G366500, Sevir.6G014900, Sevir.6G019900, Sevir.6G073700, Sevir.6G100800, Sevir.6G124800, Sevir.6G130100, Sevir.6G132400, Sevir.6G142000, Sevir.6G160900, Sevir.6G166100, Sevir.6G178400,
Sevir.6G182100, Sevir.6G191000, Sevir.6G194900, Sevir.6G239100, Sevir.7G028700, Sevir.7G048500, Sevir.7G101900, Sevir.7G120100, Sevir.7G121900, Sevir.7G127100, Sevir.7G134500, Sevir.7G200300, Sevir.7G204000, Sevir.7G215800, Sevir.7G233800, Sevir.7G263100, Sevir.7G280600, Sevir.7G306900, Sevir.8G026800, Sevir.8G031500, Sevir.8G045500, Sevir.8G046400, Sevir.8G050000, Sevir.8G062700, Sevir.8G063700,
Sevir.8G076000, Sevir.8G090800, Sevir.8G101600, Sevir.8G109800, Sevir.8G115000, Sevir.8G117400, Sevir.8G174800, Sevir.8G181000, Sevir.8G219800, Sevir.8G223200, Sevir.8G251600, Sevir.9G020400, Sevir.9G025500, Sevir.9G026200, Sevir.9G038500, Sevir.9G097300, Sevir.9G101600, Sevir.9G102400, Sevir.9G105600, Sevir.9G148100, Sevir.9G177600, Sevir.9G232700, Sevir.9G233800, Sevir.9G244600, Sevir.9G249800,
Sevir.9G250800, Sevir.9G260300, Sevir.9G312500, Sevir.9G361000, Sevir.9G449900, Sevir.9G454900, Sevir.9G492600, Sevir.9G502800, Sevir.9G528500, Sevir.9G562200, Sevir.J013500
